Terpenoid backbone biosynthesis in Pantoea agglomerans 3
Subsystem of AGORA2 Pantoea agglomerans 3, a genome-scale metabolic model of Pantoea agglomerans 3, version 2.01. It holds 18 reactions and 10 genes.
Reactions are grouped by the subsystem they have in other AGORA2 strains.

reaction | equation | compartment | EC | gene rule | PMID
DXPS: 1-deoxy-D-xylulose 5-phosphate synthase | Glyceraldehyde 3-phosphate + H+ + Pyruvate -> CO2 + 1-deoxy-D-xylulose 5-phosphate | cytoplasm | 4.1.3.37 | Pantoea_agglomerans_3__.RAST.CDS.2179 | -
DXPRIr: 1-deoxy-D-xylulose reductoisomerase, reversible | 1-deoxy-D-xylulose 5-phosphate + H+ + NADPH <-> 2-C-methyl-D-erythritol 4-phosphate + NADP+ | cytoplasm | 1.1.1.267 | Pantoea_agglomerans_3__.RAST.CDS.2331 | -
MEPCT: 2-C-methyl-D-erythritol 4-phosphate cytidylyltransferase | 2-C-methyl-D-erythritol 4-phosphate + CTP + H+ -> 4-(cytidine 5-diphospho)-2-C-methyl-D-erythritol + Diphosphate | cytoplasm | 2.7.7.60 | Pantoea_agglomerans_3__.RAST.CDS.88 | -
CDPMEK: 4-(cytidine 5-diphospho)-2-C-methyl-D-erythritol kinase | 4-(cytidine 5-diphospho)-2-C-methyl-D-erythritol + ATP -> 2-phospho-4-(cytidine 5-diphospho)-2-C-methyl-D-erythritol + ADP + H+ | cytoplasm | 2.7.1.148 | Pantoea_agglomerans_3__.RAST.CDS.1458 | -
MECDPS: 2-C-methyl-D-erythritol 2,4-cyclodiphosphate synthase | 2-phospho-4-(cytidine 5-diphospho)-2-C-methyl-D-erythritol -> 2-C-methyl-D-erythritol 2,4-cyclodiphosphate + CMP | cytoplasm | 4.6.1.12 | Pantoea_agglomerans_3__.RAST.CDS.89 | -
MECDPDH2: 2C-methyl-D-erythritol 2,4 cyclodiphosphate dehydratase | 2-C-methyl-D-erythritol 2,4-cyclodiphosphate + NADH -> 1-hydroxy-2-methyl-2-(E)-butenyl 4-diphosphate + H2O + NAD+ | cytoplasm | 1.17.7.1 | Pantoea_agglomerans_3__.RAST.CDS.241 | -
DMPPS: 1-hydroxy-2-methyl-2-(E)-butenyl 4-diphosphate reductase (dmpp) | 1-hydroxy-2-methyl-2-(E)-butenyl 4-diphosphate + H+ + NADH -> Dimethylallyl diphosphate + H2O + NAD+ | cytoplasm | 1.17.1.2 | Pantoea_agglomerans_3__.RAST.CDS.2454 | -
DMPPS2r: 4-hydroxy-3-methylbut-2-enyl diphosphate reductase (NADP), reversible | 1-hydroxy-2-methyl-2-(E)-butenyl 4-diphosphate + H+ + NADPH <-> Dimethylallyl diphosphate + H2O + NADP+ | cytoplasm | 1.17.1.2 | Pantoea_agglomerans_3__.RAST.CDS.2454 | -
IPDPS: 1-hydroxy-2-methyl-2-(E)-butenyl 4-diphosphate reductase (ipdp) | 1-hydroxy-2-methyl-2-(E)-butenyl 4-diphosphate + H+ + NADH -> H2O + Isopentenyl diphosphate + NAD+ | cytoplasm | 1.17.1.2 | Pantoea_agglomerans_3__.RAST.CDS.2454 | -
GGTT: geranylgeranyltranstransferase | 2-trans,6-trans,10-trans-geranylgeranyl diphosphate(3-) + Isopentenyl diphosphate -> all-trans-Pentaprenyl diphosphate + Diphosphate | cytoplasm | 2.5.1.81 | Pantoea_agglomerans_3__.RAST.CDS.2654 | -
PPTT: trans-pentaprenyltranstransferase | Isopentenyl diphosphate + all-trans-Pentaprenyl diphosphate -> all-trans-Hexaprenyl diphosphate + Diphosphate | cytoplasm | 2.5.1.90 | Pantoea_agglomerans_3__.RAST.CDS.2654 | -
HEXTT: trans-hexaprenyltranstransferase | all-trans-Hexaprenyl diphosphate + Isopentenyl diphosphate -> all-trans-Heptaprenyl diphosphate + Diphosphate | cytoplasm | 2.5.1.30 | Pantoea_agglomerans_3__.RAST.CDS.2654 | -
HETT: all-trans-Heptaprenyltransferase | all-trans-Heptaprenyl diphosphate + Isopentenyl diphosphate -> all-trans-Octaprenyl diphosphate + Diphosphate | cytoplasm | 2.5.1.90 | Pantoea_agglomerans_3__.RAST.CDS.2654 | -
IPDPS2: isopentenyl-diphosphateNAD(P)+ oxidoreductase | 1-hydroxy-2-methyl-2-(E)-butenyl 4-diphosphate + H+ + NADPH -> H2O + Isopentenyl diphosphate + NADP+ | cytoplasm | 1.17.1.2 | Pantoea_agglomerans_3__.RAST.CDS.2454 | -
GGT: geranylgeranyltransferase | 2 2-trans,6-trans,10-trans-geranylgeranyl diphosphate(3-) <-> Prephytoene diphosphate + Diphosphate | cytoplasm | 2.5.1.32 | Pantoea_agglomerans_3__.RAST.CDS.4070 | -
PPHTDK: geranylgeranyltransferase | Prephytoene diphosphate <-> Phytoene + Diphosphate | cytoplasm | 2.5.1.32 | Pantoea_agglomerans_3__.RAST.CDS.4070 | -
PPHTDT: geranylgeranyltransferase | Prephytoene diphosphate <-> 15-cis-Phytoene + Diphosphate | cytoplasm | 2.5.1.32 | Pantoea_agglomerans_3__.RAST.CDS.4070 | -
SDPNPT: solanesyl-diphosphate:4-hydroxybenzoate nonaprenyltransferase | 4-hydroxybenzoate + all-trans-Nonaprenyl diphosphate; solanesyl diphosphate <-> Nonaprenyl-4-hydroxybenzoate + Diphosphate | cytoplasm | - | Pantoea_agglomerans_3__.RAST.CDS.2797 | -

Genes: Pantoea_agglomerans_3__.RAST.CDS.1458, Pantoea_agglomerans_3__.RAST.CDS.2454, Pantoea_agglomerans_3__.RAST.CDS.2331, Pantoea_agglomerans_3__.RAST.CDS.2179, Pantoea_agglomerans_3__.RAST.CDS.4070, Pantoea_agglomerans_3__.RAST.CDS.2654, Pantoea_agglomerans_3__.RAST.CDS.241, Pantoea_agglomerans_3__.RAST.CDS.89, Pantoea_agglomerans_3__.RAST.CDS.88, Pantoea_agglomerans_3__.RAST.CDS.2797